MapMan bin: Photosynthesis > calvin cycle > glyceraldehyde 3-phosphate dehydrogenase
Species: Punica granatum
Database: MapMan bin assignment (PLAZA 5.0)
Identifier: 1.2.3
Parent bin: Photosynthesis > calvin cycle

Genes assigned to this bin (2):
- PGR083G1433
- PGR142G0869
